L-homocysteine biosynthesis in Loktanella atrilutea

Class: Amino-acid biosynthesis. Proteins placed by automatic annotation (unreviewed entries).

Sub-pathway: L-homocysteine from S-adenosyl-L-homocysteine
Step 1 of 1: adenosylhomocysteinase (EC 3.13.2.1). Genes: ahcY (SAMN05444339_103175, A0A1M4YM67)
  S-adenosyl-L-homocysteine + H2O = L-homocysteine + adenosine [RHEA:21708]
